Organism: Ileibacterium valens. Proteins placed by automatic annotation (unreviewed entries).

Member: glucose-1-phosphate adenylyltransferase (EC 2.7.7.27). Genes: glgC (BO222_08520, A0A1U7NEV0)
  alpha-D-glucose 1-phosphate + ATP + H(+) = ADP-alpha-D-glucose + diphosphate [RHEA:12120]
Member: starch synthase (EC 2.4.1.21). Genes: glgA (BO222_08530, A0A1U7NEV2)
  [(1->4)-alpha-D-glucosyl](n) + ADP-alpha-D-glucose = [(1->4)-alpha-D-glucosyl](n+1) + ADP + H(+) [RHEA:18189]
Other members. Genes: BO222_06125 (A0A1U7NG76)

Pathway: glycogen biosynthesis (glycan biosynthesis) in Ileibacterium valens.
